One subsystem of EMBL GEMs Hirschia maritima DSM 19733, a genome-scale metabolic model of Hirschia maritima DSM 19733: 24 reactions and 3 genes.
The model file names no subsystems; reactions are grouped by the subsystem or pathway that their identifiers have in BiGG, VMH, KEGG or MetaCyc, so a group may be only a fragment of its pathway.

1. 3 Hydroxyacyl ACPCoA Transacylase
   (R)-3-Hydroxydecanoyl-[acyl-carrier protein] + CoA <-> Acyl carrier protein + (R)-Hydroxydecanoyl-CoA  (cytosol)

2. 3 Hydroxyacyl ACPCoA Transacylase
   (R)-3-Hydroxydodecanoyl-[acyl-carrier protein] + CoA <-> Acyl carrier protein + (R)-3-Hydroxydodecanoyl-CoA  (cytosol)

3. 3 Hydroxyacyl ACPCoA Transacylase
   (R)-3-Hydroxytetradecanoyl-[acyl-carrier protein] + CoA <-> Acyl carrier protein + (R)-3-hydroxytetradecanoyl-coa  (cytosol)

4. 3 Hydroxyacyl ACPCoA Transacylase
   (R)-3-Hydroxyhexanoyl-[acyl-carrier protein] + CoA <-> Acyl carrier protein + (R)-Hydroxyhexanoyl-CoA  (cytosol)

5. 3 Hydroxyacyl ACPCoA Transacylase
   (R)-3-Hydroxyoctanoyl-[acyl-carrier protein] + CoA <-> Acyl carrier protein + (R)-Hydroxyoctanoyl-CoA  (cytosol)

6. PHAPC80
   (R)-Hydroxyoctanoyl-CoA + Medium-chain length Polyhydroxyalkanoate growing. -> CoA + C8:0-Medium-chain length Polyhydroxyalkanoate.  (cytosol)
   Genes: WP_018996219.1

7. DPHAPC80
   CoA + C8:0-Medium-chain length Polyhydroxyalkanoate. -> (R)-Hydroxyoctanoyl-CoA + Medium-chain length Polyhydroxyalkanoate growing.  (cytosol)
   Genes: WP_018995423.1

8. 3R  3 Hydroxyacyl CoANADP oxidoreductase, EC 1.1.1.36
   3-Oxooctanoyl-CoA + H+ + NADPH <-> NADP+ + (R)-Hydroxyoctanoyl-CoA  (cytosol)
   Genes: WP_018995693.1

9. PHAPC100
   (R)-Hydroxydecanoyl-CoA + Medium-chain length Polyhydroxyalkanoate growing. -> CoA + C10:0-Medium-chain length Polyhydroxyalkanoate.  (cytosol)
   Genes: WP_018996219.1

10. DPHAPC100
   CoA + C10:0-Medium-chain length Polyhydroxyalkanoate. -> (R)-Hydroxydecanoyl-CoA + Medium-chain length Polyhydroxyalkanoate growing.  (cytosol)
   Genes: WP_018995423.1

11. 3R  3 Hydroxyacyl CoANADP oxidoreductase, EC 1.1.1.36
   3-Oxodecanoyl-CoA + H+ + NADPH <-> NADP+ + (R)-Hydroxydecanoyl-CoA  (cytosol)
   Genes: WP_018995693.1

12. PHAPC120
   (R)-3-Hydroxydodecanoyl-CoA + Medium-chain length Polyhydroxyalkanoate growing. -> CoA + C12:0-Medium-chain length Polyhydroxyalkanoate.  (cytosol)
   Genes: WP_018996219.1

13. DPHAPC120
   CoA + C12:0-Medium-chain length Polyhydroxyalkanoate. -> (R)-3-Hydroxydodecanoyl-CoA + Medium-chain length Polyhydroxyalkanoate growing.  (cytosol)
   Genes: WP_018995423.1

14. R  Hydroxyacyl CoANADP oxidoreductase
   3-Oxododecanoyl-CoA + H+ + NADPH <-> NADP+ + (R)-3-Hydroxydodecanoyl-CoA  (cytosol)
   Genes: WP_018995693.1

15. PHAPC121
   (R)-Hydroxydodecanoyl-5-en-CoA + Medium-chain length Polyhydroxyalkanoate growing. -> CoA + C12:1-Medium-chain length Polyhydroxyalkanoate.  (cytosol)
   Genes: WP_018996219.1

16. DPHAPC121
   CoA + C12:1-Medium-chain length Polyhydroxyalkanoate. -> (R)-Hydroxydodecanoyl-5-en-CoA + Medium-chain length Polyhydroxyalkanoate growing.  (cytosol)
   Genes: WP_018995423.1

17. PHAPC140
   (R)-3-hydroxytetradecanoyl-coa + Medium-chain length Polyhydroxyalkanoate growing. -> CoA + C14:0-Medium-chain length Polyhydroxyalkanoate.  (cytosol)
   Genes: WP_018996219.1

18. DPHAPC140
   CoA + C14:0-Medium-chain length Polyhydroxyalkanoate. -> (R)-3-hydroxytetradecanoyl-coa + Medium-chain length Polyhydroxyalkanoate growing.  (cytosol)
   Genes: WP_018995423.1

19. 3R  3 Hydroxyacyl CoANADP oxidoreductase, EC 1.1.1.36
   3-Oxotetradecanoyl-CoA + H+ + NADPH <-> NADP+ + (R)-3-hydroxytetradecanoyl-coa  (cytosol)
   Genes: WP_018995693.1

20. PHAPC141
   (R)-3-hydroxy-cis-myristol-7-eoyl-CoA + Medium-chain length Polyhydroxyalkanoate growing. -> CoA + C14:1-Medium-chain length Polyhydroxyalkanoate.  (cytosol)
   Genes: WP_018996219.1

21. DPHAPC141
   CoA + C14:1-Medium-chain length Polyhydroxyalkanoate. -> (R)-3-hydroxy-cis-myristol-7-eoyl-CoA + Medium-chain length Polyhydroxyalkanoate growing.  (cytosol)
   Genes: WP_018995423.1

22. PHAPC60
   (R)-Hydroxyhexanoyl-CoA + Medium-chain length Polyhydroxyalkanoate growing. -> CoA + C6:0-Medium-chain length Polyhydroxyalkanoate  (cytosol)
   Genes: WP_018996219.1

23. DPHAPC60
   CoA + C6:0-Medium-chain length Polyhydroxyalkanoate -> (R)-Hydroxyhexanoyl-CoA + Medium-chain length Polyhydroxyalkanoate growing.  (cytosol)
   Genes: WP_018995423.1

24. 3R  3 Hydroxyacyl CoANADP oxidoreductase, EC 1.1.1.36
   3-Oxohexanoyl-CoA + H+ + NADPH <-> NADP+ + (R)-Hydroxyhexanoyl-CoA  (cytosol)
   Genes: WP_018995693.1

Genes: WP_018995423.1, WP_018996219.1, WP_018995693.1

Subsystem: PHAs Metabolism